Pyridoxine 5'-phosphate biosynthesis in Pontiella desulfatans

Class: Cofactor biosynthesis. Proteins placed by automatic annotation (unreviewed entries).

Sub-pathway: pyridoxine 5'-phosphate from D-erythrose 4-phosphate
Step 3 of 5: phosphoserine transaminase (EC 2.6.1.52). Genes: serC (PDESU_00425, A0A6C2TWD5)
  O-phospho-L-serine + 2-oxoglutarate = 3-phosphooxypyruvate + L-glutamate [RHEA:14329]
  4-(phosphooxy)-L-threonine + 2-oxoglutarate = (R)-3-hydroxy-2-oxo-4-phosphooxybutanoate + L-glutamate [RHEA:16573]
Step 5 of 5: pyridoxine 5'-phosphate synthase (EC 2.6.99.2). Genes: pdxJ (PDESU_04398, A0A6C2U8I0)
  3-amino-2-oxopropyl phosphate + 1-deoxy-D-xylulose 5-phosphate = pyridoxine 5'-phosphate + phosphate + 2 H2O + H(+) [RHEA:15265]
